Organism: Salinicoccus kekensis. Proteins placed by automatic annotation (unreviewed entries).

Sub-pathway: CTP from cytidine
Step 1 of 3: uridine/cytidine kinase (EC 2.7.1.48). Genes: udk (SAMN05878391_0426, A0A285UAM6)
  cytidine + ATP = CMP + ADP + H(+) [RHEA:24674]
  uridine + ATP = UMP + ADP + H(+) [RHEA:16825]

Pathway: CTP biosynthesis via salvage pathway (pyrimidine metabolism) in Salinicoccus kekensis.
